# External stimuli response > light > UV-A/blue light > cryptochrome-mediated photoperception

Organism: Lonicera japonica
Source: MapMan bin assignment (PLAZA 5.0)

External stimuli response > light > UV-A/blue light > cryptochrome-mediated photoperception > cryptochrome photoreceptor (CRY) (6):
Lj4A102T61, Lj8C467G5, Lj3A695T40, Lj8C437G0, Lj4A724T54, Lj8C437G2

External stimuli response > light > UV-A/blue light > cryptochrome-mediated photoperception > transcriptional regulator (CIB) (16):
- Lj1A95T46
- Lj2A1121G79
- Lj3A357T50
- Lj3A376T53
- Lj3C1013T2
- Lj3C1025T10
- Lj4A76T63
- Lj5A196T49
- Lj5A89T40
- Lj5C90T1
- Lj6A772G31
- Lj6C797T5
- Lj9A372G31
- Lj9A456T37
- Lj9A484T66
- Lj9C373G7

External stimuli response > light > UV-A/blue light > cryptochrome-mediated photoperception > cryptochrome-signalling inhibitor (BIC) (3):
- Lj2C136T8
- Lj2C136T9
- Lj3P997T43

Identifier: 26.1.2.1
Parent bin: External stimuli response > light > UV-A/blue light
Child terms with annotated genes: External stimuli response > light > UV-A/blue light > cryptochrome-mediated photoperception > cryptochrome photoreceptor (CRY) (6); External stimuli response > light > UV-A/blue light > cryptochrome-mediated photoperception > transcriptional regulator (CIB) (16); External stimuli response > light > UV-A/blue light > cryptochrome-mediated photoperception > cryptochrome-signalling inhibitor (BIC) (3)
